spermine and spermidine degradation I

Organism: Phaseolus vulgaris
Source: CommonbeanCyc enzyme list, placed on PMN pathways by enzyme name (computationally predicted pathway/genome database)

Steps:
1. acetyl-CoA + spermine => N1-acetylspermine + coenzyme A + H+ (EC 2.3.1.57; RXN-9939)
   no enzyme is linked to this step in the database
2. N1-acetylspermine + dioxygen + H2O => spermidine + 3-acetamidopropanal + hydrogen peroxide (EC 1.5.3.13; RXN-9940)
   no enzyme is linked to this step in the database
3. spermine + dioxygen + H2O => spermidine + 3-aminopropanal + hydrogen peroxide (EC 1.5.3.17, 1.5.3.16; RXN-9015)
   enzyme: spermine oxidase, encoded by Phvul.006G085900, Phvul.003G136900, Phvul.009G232400, Phvul.007G246500, Phvul.008G071400, Phvul.005G023400, Phvul.008G241700, Phvul.011G154200, Phvul.008G196900, Phvul.L001677, Phvul.001G009300, Phvul.004G159100, Phvul.006G028601
4. acetyl-CoA + spermidine => N1-acetylspermidine + H+ + coenzyme A (EC 2.3.1.57; SPERMACTRAN-RXN)
   enzyme: diamine N-acetyltransferase, encoded by Phvul.002G044100, Phvul.003G151100
   follows step 2
5. N1-acetylspermidine + dioxygen + H2O => putrescine + 3-acetamidopropanal + hydrogen peroxide (EC 1.5.3.13, 1.5.3.17; RXN-12091)
   enzyme: N1-acetylspermidine oxidase, encoded by Phvul.006G085900, Phvul.003G136900, Phvul.009G232400, Phvul.007G246500, Phvul.008G071400, Phvul.005G023400, Phvul.008G241700, Phvul.011G154200, Phvul.008G196900, Phvul.L001677, Phvul.001G009300, Phvul.004G159100, Phvul.006G028601

Genes (15): Phvul.006G085900, Phvul.003G136900, Phvul.009G232400, Phvul.007G246500, Phvul.008G071400, Phvul.005G023400, Phvul.008G241700, Phvul.011G154200, Phvul.008G196900, Phvul.L001677, Phvul.001G009300, Phvul.004G159100, Phvul.006G028601, Phvul.002G044100, Phvul.003G151100

Identifier: PWY-6117
Synonyms: polyamine degradation I
Pathway class: Spermine and Spermidine Degradation
Expected taxonomic range: Opisthokonta; Apicomplexa
References: PMID 13678416, 16756494, 15221502, 17371265

Summary (from the reference record of this pathway):
General Background Polyamines such as spermine and spermidine are required for normal cellular function through their interaction with cellular macromolecules. They are critical regulators of cell growth, differentiation and death. Their metabolism is complex and many mechanisms regulate their levels to maintain polyamine homeostasis, including transcriptional, translational and post-translational regulation. Polyamine research has been of particular interest in the development of drugs to treat parasitic infections and cancer. Polyamines are found in all forms of life with the exception of the Methanobacteriales and Halobacteriales orders of archaea. In eukaryotic cells, the three polyamines spermine, spermidine and putrescine are biosynthesized from L-arginine (via L-ornithine) and L-methionine (see pathways spermine biosynthesis, spermidine biosynthesis I and putrescine biosynthesis III). Their degradation has been described as a retroconversion (or counter-conversion) of the biosynthetic process. Reviewed in [PMID 13678416] and [PMID 16756494]. Also see putrescine degradation III. About This Pathway In mammalian cells, the main mechanism for spermine and spermidine degradation involves the use of acetyl-CoA to convert them to N1-acetylated derivatives in the cytosol (a rate-limiting, or regulatory step) controlled by the inducible enzyme spermidine/spermine N1-acetyltransferase. This is followed by oxidation of the N1-acetylated derivatives in perosxisomes by a peroxisomal polyamine oxidase that has a preference for acetylated substrates. In addition, a cytosolic spermine oxidase degrades spermine to spermidine. The 3-aminopropanal formed in this reaction is an intermediate in β-alanine biosynthesis (see β-alanine biosynthesis I and β-alanine biosynthesis). The metabolic fate of 3-acetamidopropanal is unclear, although it may be metabolized within peroxisomes by aldehyde and alcohol dehydrogenases and may give rise to β-alanine via EC 3.5.1.21 (reviewed in [PMID 15221502]). Hydrogen peroxide may be degraded by peroxisomal catalase. In addition to their retroconversion to spermidine or putrescine, the N1-acetylated derivatives are also be exported from normal cells into the extracellular environment, as is putrescine. However, they are found in high concentration inside cancer cells, which links altered polyamine metabolism with carcinogenesis. This is an active field of research. The direct conversion of spermine to spermidine without acetylation, via spermine oxidase, is a more recent discovery and its significance to polyamine metabolism is under investigation. Reviewed in [PMID 13678416, 16756494] and [PMID 17371265].
